Organism: Lottiidibacillus patelloidae. Proteins placed by automatic annotation (unreviewed entries).

Sub-pathway: 7,8-dihydroneopterin triphosphate from GTP
Step 1 of 1: GTP cyclohydrolase I (EC 3.5.4.16). Genes: folE (CIB95_07335, A0A263BU70)
  GTP + H2O = 7,8-dihydroneopterin 3'-triphosphate + formate + H(+) [RHEA:17473]

Pathway: 7,8-dihydroneopterin triphosphate biosynthesis (cofactor biosynthesis) in Lottiidibacillus patelloidae.
